EMBL GEMs Microtetraspora glauca NRRL B 3735: Transport, Inner Membrane
Organism: Microtetraspora glauca NRRL B 3735
141 reactions and 85 genes.
The model file names no subsystems; reactions are grouped by the subsystem or pathway that their identifiers have in BiGG, VMH, KEGG or MetaCyc, so a group may be only a fragment of its pathway.

reaction | equation | compartment | EC | gene rule | PMID
12DGR161tipp: 1,2 diacylglycerol transport via flipping (periplasm to cytoplasm, n-C16:1) | 1,2-Diacyl-sn-glycerol (dihexadec-9-enoyl, n-C16:1) [periplasm] → 1,2-Diacyl-sn-glycerol (dihexadec-9-enoyl, n-C16:1) [cytosol] | several | - | - | -
12DGR181tipp: 1,2 diacylglycerol transport via flipping (periplasm to cytoplasm, n-C18:1) | 1,2-Diacyl-sn-glycerol (dioctadec-11-enoyl, n-C18:1) [periplasm] → 1,2-Diacyl-sn-glycerol (dioctadec-11-enoyl, n-C18:1) [cytosol] | several | - | - | -
2AGPA141tipp: 2-Acyl-sn-glycero-3-phosphatidate (n-C14:1) transporter via facilitated diffusion (periplasm) | 2-tetradec-7-enoyl-sn-glycerol 3-phosphate [periplasm] → 2-tetradec-7-enoyl-sn-glycerol 3-phosphate [cytosol] | several | - | - | -
2AGPE120tipp: 2-Acyl-sn-glycero-3-phosphoethanolamine (n-C12:0) transporter via facilitated diffusion (periplasm) | 2-Acyl-sn-glycero-3-phosphoethanolamine (n-C12:0) [periplasm] → 2-Acyl-sn-glycero-3-phosphoethanolamine (n-C12:0) [cytosol] | several | - | - | -
2AGPE140tipp: 2-Acyl-sn-glycero-3-phosphoethanolamine (n-C14:0) transporter via facilitated diffusion (periplasm) | 2-Acyl-sn-glycero-3-phosphoethanolamine (n-C14:0) [periplasm] → 2-Acyl-sn-glycero-3-phosphoethanolamine (n-C14:0) [cytosol] | several | - | - | -
2AGPE141tipp: 2-Acyl-sn-glycero-3-phosphoethanolamine (n-C14:1) transporter via facilitated diffusion (periplasm) | 2-Acyl-sn-glycero-3-phosphoethanolamine (n-C14:1) [periplasm] → 2-Acyl-sn-glycero-3-phosphoethanolamine (n-C14:1) [cytosol] | several | - | - | -
2AGPE160tipp: 2-Acyl-sn-glycero-3-phosphoethanolamine (n-C16:0) transporter via facilitated diffusion (periplasm) | 2-Acyl-sn-glycero-3-phosphoethanolamine (n-C16:0) [periplasm] → 2-Acyl-sn-glycero-3-phosphoethanolamine (n-C16:0) [cytosol] | several | - | - | -
2AGPE161tipp: 2-Acyl-sn-glycero-3-phosphoethanolamine (n-C16:1) transporter via facilitated diffusion (periplasm) | 2-Acyl-sn-glycero-3-phosphoethanolamine (n-C16:1) [periplasm] → 2-Acyl-sn-glycero-3-phosphoethanolamine (n-C16:1) [cytosol] | several | - | - | -
2AGPE180tipp: 2-Acyl-sn-glycero-3-phosphoethanolamine (n-C18:0) transporter via facilitated diffusion (periplasm) | 2-Acyl-sn-glycero-3-phosphoethanolamine (n-C18:0) [periplasm] → 2-Acyl-sn-glycero-3-phosphoethanolamine (n-C18:0) [cytosol] | several | - | - | -
2AGPE181tipp: 2-Acyl-sn-glycero-3-phosphoethanolamine (n-C18:1) transporter via facilitated diffusion (periplasm) | 2-Acyl-sn-glycero-3-phosphoethanolamine (n-C18:1) [periplasm] → 2-Acyl-sn-glycero-3-phosphoethanolamine (n-C18:1) [cytosol] | several | - | - | -
2AGPG140tipp: 2-Acyl-sn-glycero-3-phosphoglycerol (n-C14:0) transporter via facilitated diffusion (periplasm) | 2-Acyl-sn-glycero-3-phosphoglycerol (n-C14:0) [periplasm] → 2-Acyl-sn-glycero-3-phosphoglycerol (n-C14:0) [cytosol] | several | - | - | -
2AGPG141tipp: 2-Acyl-sn-glycero-3-phosphoglycerol (n-C14:1) transporter via facilitated diffusion (periplasm) | 2-Acyl-sn-glycero-3-phosphoglycerol (n-C14:1) [periplasm] → 2-Acyl-sn-glycero-3-phosphoglycerol (n-C14:1) [cytosol] | several | - | - | -
2AGPG180tipp: 2-Acyl-sn-glycero-3-phosphoglycerol (n-C18:0) transporter via facilitated diffusion (periplasm) | 2-Acyl-sn-glycero-3-phosphoglycerol (n-C18:0) [periplasm] → 2-Acyl-sn-glycero-3-phosphoglycerol (n-C18:0) [cytosol] | several | - | - | -
2AGPG181tipp: 2-Acyl-sn-glycero-3-phosphoglycerol (n-C18:1) transporter via facilitated diffusion (periplasm) | 2-Acyl-sn-glycero-3-phosphoglycerol (n-C18:1) [periplasm] → 2-Acyl-sn-glycero-3-phosphoglycerol (n-C18:1) [cytosol] | several | - | - | -
2DHGLCNkt_tpp: 2DHGLCNkt tpp | H+ [periplasm] + 2-Dehydro-D-gluconate [periplasm] → H+ [cytosol] + 2-Dehydro-D-gluconate [cytosol] | several | - | - | -
4HBALDt2pp: 4-hydroxybenzoaldehyde transport in via proton symport  (periplasm) | H+ [periplasm] + 4-Hydroxybenzaldehyde [periplasm] → H+ [cytosol] + 4-Hydroxybenzaldehyde [cytosol] | several | - | - | -
4HOXPACt2pp: 4 hydroxyphenylacetate transport in via proton symport periplasm | H+ [periplasm] + 4-Hydroxyphenylacetate [periplasm] → H+ [cytosol] + 4-Hydroxyphenylacetate [cytosol] | several | - | WP_036416923.1 | -
ACt2rpp: Acetate reversible transport via proton symport (periplasm) | Acetate [periplasm] + H+ [periplasm] ⇌ Acetate [cytosol] + H+ [cytosol] | several | - | WP_030497614.1 | -
ACt4pp: Na+/Acetate symport (periplasm) | Acetate [periplasm] + Sodium [periplasm] ⇌ Acetate [cytosol] + Sodium [cytosol] | several | - | WP_030497614.1 | -
ADEt2rpp: Adenine transport via proton symport (reversible) (periplasm) | Adenine [periplasm] + H+ [periplasm] ⇌ Adenine [cytosol] + H+ [cytosol] | several | - | WP_030497974.1 | -
ADNt2pp: Adenosine transport in via proton symport (periplasm) | Adenosine [periplasm] + H+ [periplasm] ⇌ Adenosine [cytosol] + H+ [cytosol] | several | - | - | -
AKGt2rpp: 2-oxoglutarate reversible transport via symport (periplasm) | 2-Oxoglutarate [periplasm] + H+ [periplasm] ⇌ 2-Oxoglutarate [cytosol] + H+ [cytosol] | several | - | WP_030492470.1 | -
ALAALAabcpp: D-alanyl-D-alanine (DalaDala) transport via ABC system (periplasm) | ATP [cytosol] + H2O [cytosol] + D-Alanyl-D-alanine [periplasm] → ADP [cytosol] + D-Alanyl-D-alanine [cytosol] + H+ [cytosol] + Phosphate [cytosol] | several | - | (WP_030492519.1 and WP_030492520.1 and WP_030492521.1 and WP_030496027.1 and WP_030496028.1) or (WP_030492520.1 and WP_030492521.1 and WP_030496027.1 and WP_030496028.1 and WP_030496029.1) | -
ALAt2pp: L-alanine transport in via proton symport (periplasm) | L-Alanine [periplasm] + H+ [periplasm] → L-Alanine [cytosol] + H+ [cytosol] | several | - | WP_030496353.1 or WP_030497542.1 | -
ALLTNt2rpp: Allantoin transport in via proton symport (periplasm) | Allantoin [periplasm] + H+ [periplasm] ⇌ Allantoin [cytosol] + H+ [cytosol] | several | - | WP_030492908.1 | -
ASCBptspp: L-ascorbate transport via PEP:Pyr PTS (periplasm) | Phosphoenolpyruvate [cytosol] + L-Ascorbate [periplasm] → L-ascorbate-6-phosphate [cytosol] + Pyruvate [cytosol] | several | - | - | -
PYRt2rpp: Pyruvate reversible transport via proton symport (periplasm) | H+ [periplasm] + Pyruvate [periplasm] ⇌ H+ [cytosol] + Pyruvate [cytosol] | several | - | WP_030497614.1 | -
ASNt2rpp: L-asparagine reversible transport via proton symport (periplasm) | L-Asparagine [periplasm] + H+ [periplasm] ⇌ L-Asparagine [cytosol] + H+ [cytosol] | several | - | WP_030494431.1 | -
ASO3t4pp: Arsenite transporter via sodium antiport (periplasm) | Arsenite [cytosol] + Sodium [periplasm] → Sodium [cytosol] + Arsenite [periplasm] | several | - | WP_030494003.1 | -
ASPt2pp: L-aspartate transport in via proton symport (periplasm) | L-Aspartate [periplasm] + H+ [periplasm] → L-Aspartate [cytosol] + H+ [cytosol] | several | - | WP_036414985.1 | -
BALAt2pp: Beta-alanine transport in via proton symport (periplasm) | Beta-Alanine [periplasm] + H+ [periplasm] → Beta-Alanine [cytosol] + H+ [cytosol] | several | - | WP_030496353.1 or WP_030497542.1 | -
BUTSO3abcpp: Butanesulfonate transport via ABC system (periplasm) | ATP [cytosol] + H2O [cytosol] + Butanesulfonate [periplasm] → ADP [cytosol] + Butanesulfonate [cytosol] + H+ [cytosol] + Phosphate [cytosol] | several | - | WP_030494554.1 and WP_030494555.1 and WP_030494556.1 | -
BUTt2rpp: Butyrate transport via proton symport, reversible (periplasm) | Butyrate (n-C4:0) [periplasm] + H+ [periplasm] ⇌ Butyrate (n-C4:0) [cytosol] + H+ [cytosol] | several | - | WP_030497614.1 | -
BUTt4pp: Butyrate transport via sodium symport (periplasm) | Butyrate (n-C4:0) [periplasm] + Sodium [periplasm] → Butyrate (n-C4:0) [cytosol] + Sodium [cytosol] | several | - | WP_030497614.1 | -
BZALt2pp: Benzaldehyde transport in via proton symport (periplasm) | H+ [periplasm] + Benzaldehyde [periplasm] → H+ [cytosol] + Benzaldehyde [cytosol] | several | - | - | -
BZt1pp: Benzoate transport in via proton symport (periplasm) | H+ [periplasm] + Benzoate [periplasm] → H+ [cytosol] + Benzoate [cytosol] | several | - | WP_030495181.1 | -
CA2abcpp: Calcium transport via ABC system (periplasm) | ATP [cytosol] + H2O [cytosol] + Calcium [periplasm] → ADP [cytosol] + Calcium [cytosol] + H+ [cytosol] + Phosphate [cytosol] | several | 3.6.3.8 | WP_030497972.1 or WP_081958912.1 | -
CELBpts: Cellobiose transport via PEPPyr PTS | Phosphoenolpyruvate [cytosol] + Cellobiose [extracellular space] → Pyruvate [cytosol] + 6pgg c [cytosol] | several | - | - | -
CGLYabcpp: L-Cysteinylglycine (Cys-Gly) transport via ABC system (periplasm) | ATP [cytosol] + H2O [cytosol] + Cys-Gly [periplasm] → ADP [cytosol] + Cys-Gly [cytosol] + H+ [cytosol] + Phosphate [cytosol] | several | - | (WP_030492519.1 and WP_030492520.1 and WP_030492521.1 and WP_030496027.1 and WP_030496028.1) or (WP_030492520.1 and WP_030492521.1 and WP_030496027.1 and WP_030496028.1 and WP_030496029.1) | -
CHTBSptspp: Chitobiose transport via PEP:Pyr PTS (periplasm) | Phosphoenolpyruvate [cytosol] + N,N'-diacetylchitobiose [periplasm] → Diacetylchitobiose-6-phosphate [cytosol] + Pyruvate [cytosol] | several | - | WP_030493699.1 | -
CITt_kt: CITt kt | Citrate [periplasm] + H+ [periplasm] → Citrate [cytosol] + H+ [cytosol] | several | - | WP_030494464.1 | -
CO2tpp: CO2 transporter via diffusion (periplasm) | CO2 [periplasm] ⇌ CO2 [cytosol] | several | - | none (spontaneous) | -
CYTDt2pp: Cytidine transport in via proton symport (periplasm) | Cytidine [periplasm] + H+ [periplasm] ⇌ Cytidine [cytosol] + H+ [cytosol] | several | - | - | -
DADNt2pp: Deoxyadenosine transport in via proton symport (periplasm) | Deoxyadenosine [periplasm] + H+ [periplasm] → Deoxyadenosine [cytosol] + H+ [cytosol] | several | - | - | -
DALAt2pp: D-alanine transport in via proton symport (periplasm) | D-Alanine [periplasm] + H+ [periplasm] → D-Alanine [cytosol] + H+ [cytosol] | several | - | WP_030496353.1 or WP_030497542.1 | -
DGSNt2pp: Deoxyguanosine transport in via proton symport (periplasm) | Deoxyguanosine [periplasm] + H+ [periplasm] → Deoxyguanosine [cytosol] + H+ [cytosol] | several | - | - | -
DSERt2pp: D-serine transport in via proton symport (periplasm) | H+ [periplasm] + D-Serine [periplasm] → H+ [cytosol] + D-Serine [cytosol] | several | - | WP_030496353.1 or WP_030497542.1 | -
ETHSO3abcpp: Ethanesulfonate transport via ABC system (periplasm) | ATP [cytosol] + H2O [cytosol] + Ethanesulfonate [periplasm] → ADP [cytosol] + Ethanesulfonate [cytosol] + H+ [cytosol] + Phosphate [cytosol] | several | - | WP_030494554.1 and WP_030494555.1 and WP_030494556.1 | -
ETOHtrpp: Ethanol reversible transport via diffusion (periplasm) | Ethanol [periplasm] ⇌ Ethanol [cytosol] | several | - | none (spontaneous) | -
FE2Gabcpp: Iron (II) transport via ABC system (GTP) (periplasm) | GTP [cytosol] + H2O [cytosol] + Fe2+ [periplasm] → Fe2+ [cytosol] + GDP [cytosol] + H+ [cytosol] + Phosphate [cytosol] | several | - | WP_030494091.1 | -
FE3Gabcpp: Iron (III) transport via ABC system (GTP) (periplasm) | GTP [cytosol] + H2O [cytosol] + Fe3+ [periplasm] → Fe3+ [cytosol] + GDP [cytosol] + H+ [cytosol] + Phosphate [cytosol] | several | - | WP_030494091.1 | -
FEENTER2tpp: Enterochelin transport2 via ABC system periplasm | ATP [cytosol] + Enterochelin [cytosol] + H2O [cytosol] → ADP [cytosol] + H+ [cytosol] + Phosphate [cytosol] + Enterochelin [periplasm] | several | - | WP_030493958.1 | -
FEENTERtpp: Enterochelin transport (secretion) | Enterochelin [cytosol] + H+ [periplasm] → H+ [cytosol] + Enterochelin [periplasm] | several | - | WP_030495365.1 or WP_030498109.1 | -
G3PEabcpp: Sn-glycerol-3-phosphoethanolamine transport via ABC system (periplasm) | ATP [cytosol] + H2O [cytosol] + Sn-Glycero-3-phosphoethanolamine [periplasm] → ADP [cytosol] + Sn-Glycero-3-phosphoethanolamine [cytosol] + H+ [cytosol] + Phosphate [cytosol] | several | - | (WP_030493098.1 and WP_030493919.1 and WP_030494918.1 and WP_030498636.1) or (WP_030494918.1 and WP_030495597.1 and WP_030497358.1 and WP_030498636.1) or (WP_030495597.1 and WP_030497003.1 and WP_030497358.1 and WP_030498636.1) | -
G3PGabcpp: Sn-glycerol-3-phosphoglycerol transport via ABC system (periplasm) | ATP [cytosol] + H2O [cytosol] + Glycerophosphoglycerol [periplasm] → ADP [cytosol] + Glycerophosphoglycerol [cytosol] + H+ [cytosol] + Phosphate [cytosol] | several | - | (WP_030493098.1 and WP_030493919.1 and WP_030494918.1 and WP_030498636.1) or (WP_030494918.1 and WP_030495597.1 and WP_030497358.1 and WP_030498636.1) or (WP_030495597.1 and WP_030497003.1 and WP_030497358.1 and WP_030498636.1) | -
GALabcpp: D-galactose transport via ABC system (periplasm) | ATP [cytosol] + H2O [cytosol] + D-Galactose [periplasm] → ADP [cytosol] + D-Galactose [cytosol] + H+ [cytosol] + Phosphate [cytosol] | several | 3.6.3.17 | (WP_030494626.1 and WP_030498238.1 and WP_030498239.1 and WP_030498733.1) or (WP_030496857.1 and WP_030498237.1 and WP_030498239.1 and WP_030498733.1) or (WP_030498237.1 and WP_030498238.1 and WP_030498239.1 and WP_030498733.1) | -
GALURt2rpp: D-galacturonate transport via proton symport, reversible (periplasm) | D-Galacturonate [periplasm] + H+ [periplasm] ⇌ D-Galacturonate [cytosol] + H+ [cytosol] | several | - | WP_081958985.1 | -
GLCNt2rpp: D-gluconate transport via proton symport, reversible (periplasm) | D-Gluconate [periplasm] + H+ [periplasm] ⇌ D-Gluconate [cytosol] + H+ [cytosol] | several | - | WP_030494434.1 | -
GLCt2pp: D-glucose transport in via proton symport (periplasm) | D-Glucose [periplasm] + H+ [periplasm] → D-Glucose [cytosol] + H+ [cytosol] | several | - | WP_030496975.1 | -
GLCURt2rpp: D-glucuronate transport via proton symport, reversible (periplasm) | D-Glucuronate [periplasm] + H+ [periplasm] ⇌ D-Glucuronate [cytosol] + H+ [cytosol] | several | - | WP_081958985.1 | -
GLUt2rpp: L-glutamate transport via proton symport, reversible (periplasm) | L-Glutamate [periplasm] + H+ [periplasm] ⇌ L-Glutamate [cytosol] + H+ [cytosol] | several | - | WP_036414985.1 | -
GLUABUTt7pp: 4-aminobutyrate/glutamate antiport (periplasm) | 4-Aminobutanoate [cytosol] + L-Glutamate [periplasm] ⇌ L-Glutamate [cytosol] + 4-Aminobutanoate [periplasm] | several | - | WP_030497292.1 | -
ABUTt2pp: 4-aminobutyrate transport in via proton symport (periplasm) | 4-Aminobutanoate [periplasm] + H+ [periplasm] → 4-Aminobutanoate [cytosol] + H+ [cytosol] | several | - | WP_030494061.1 | -
GLYC3Pabcpp: Sn-Glycerol 3-phosphate transport via ABC system (periplasm) | ATP [cytosol] + H2O [cytosol] + Glycerol 3-phosphate [periplasm] → ADP [cytosol] + Glycerol 3-phosphate [cytosol] + H+ [cytosol] + Phosphate [cytosol] | several | 3.6.3.20 | (WP_030493098.1 and WP_030493919.1 and WP_030494918.1 and WP_030498636.1) or (WP_030494918.1 and WP_030495597.1 and WP_030497358.1 and WP_030498636.1) or (WP_030495597.1 and WP_030497003.1 and WP_030497358.1 and WP_030498636.1) | -
GLYCtpp: Glycerol transport via channel (periplasm) | Glycerol [cytosol] ⇌ Glycerol [periplasm] | several | - | none (spontaneous) | -
GLYt2pp: Glycine transport in via proton symport (periplasm) | Glycine [periplasm] + H+ [periplasm] → Glycine [cytosol] + H+ [cytosol] | several | - | WP_030496353.1 or WP_030497542.1 | -
H2Otpp: H2O transport via diffusion (periplasm) | H2O [periplasm] ⇌ H2O [cytosol] | several | - | none (spontaneous) | -
HEXt2rpp: Hexanoate transport via proton symport, reversible (periplasm) | H+ [periplasm] + Hexanoate (n-C6:0) [periplasm] ⇌ H+ [cytosol] + Hexanoate (n-C6:0) [cytosol] | several | - | - | -
HISabcpp: L-histidine transport via ABC system (periplasm) | ATP [cytosol] + H2O [cytosol] + L-Histidine [periplasm] → ADP [cytosol] + H+ [cytosol] + L-Histidine [cytosol] + Phosphate [cytosol] | several | 3.6.3.21 | WP_030492668.1 and WP_030498497.1 | -
HISt2rpp: L-histidine reversible transport via proton symport (periplasm) | H+ [periplasm] + L-Histidine [periplasm] ⇌ H+ [cytosol] + L-Histidine [cytosol] | several | - | WP_030496353.1 | -
ILEabcpp: L-isoleucine transport via ABC system (periplasm) | ATP [cytosol] + H2O [cytosol] + L-Isoleucine [periplasm] → ADP [cytosol] + H+ [cytosol] + L-Isoleucine [cytosol] + Phosphate [cytosol] | several | - | WP_030492903.1 and WP_030492904.1 and WP_030497075.1 and WP_030497076.1 and WP_030497077.1 | -
ISETACabcpp: Isethionate transport via ABC system (periplasm) | ATP [cytosol] + H2O [cytosol] + Isethionic acid [periplasm] → ADP [cytosol] + H+ [cytosol] + Isethionic acid [cytosol] + Phosphate [cytosol] | several | - | WP_030494554.1 and WP_030494555.1 and WP_030494556.1 | -
LCTSt3ipp: Lactose transport via proton aniport (periplasm) | Lactose [cytosol] + H+ [periplasm] → H+ [cytosol] + Lactose [periplasm] | several | - | WP_030497801.1 | -
LEUabcpp: L-leucine transport via ABC system (periplasm) | ATP [cytosol] + H2O [cytosol] + L-Leucine [periplasm] → ADP [cytosol] + H+ [cytosol] + L-Leucine [cytosol] + Phosphate [cytosol] | several | - | (WP_030492901.1 and WP_030492903.1 and WP_051788220.1 and WP_081958896.1) or (WP_030492903.1 and WP_030492904.1 and WP_030497075.1 and WP_030497076.1 and WP_030497077.1) | -
MEOHtrpp: Methanol reversible transport via diffusion (periplasm) | Methanol [periplasm] ⇌ Methanol [cytosol] | several | - | none (spontaneous) | -
MSO3abcpp: Methanesulfonate transport via ABC system (periplasm) | ATP [cytosol] + H2O [cytosol] + Methanesulfonate [periplasm] → ADP [cytosol] + H+ [cytosol] + Methanesulfonate [cytosol] + Phosphate [cytosol] | several | - | WP_030494554.1 and WP_030494555.1 and WP_030494556.1 | -
OXFOt4pp: Oxalate:Formate antiporter (periplasm) | Formate [cytosol] + Oxalate [periplasm] ⇌ Oxalate [cytosol] + Formate [periplasm] | several | - | - | -
PA120abcpp: Phosphatidate transport via ABC system (n-C12:0, periplasm) | ATP [cytosol] + H2O [cytosol] + 1,2-didodecanoyl-sn-glycerol 3-phosphate [cytosol] → ADP [cytosol] + H+ [cytosol] + Phosphate [cytosol] + 1,2-didodecanoyl-sn-glycerol 3-phosphate [periplasm] | several | - | WP_030492243.1 or WP_030498024.1 | -
PA140abcpp: Phosphatidate transport via ABC system (n-C14:0, periplasm) | ATP [cytosol] + H2O [cytosol] + 1,2-ditetradecanoyl-sn-glycerol 3-phosphate [cytosol] → ADP [cytosol] + H+ [cytosol] + Phosphate [cytosol] + 1,2-ditetradecanoyl-sn-glycerol 3-phosphate [periplasm] | several | - | WP_030492243.1 or WP_030498024.1 | -
PA141abcpp: Phosphatidate transport via ABC system (n-C14:1, periplasm) | ATP [cytosol] + H2O [cytosol] + 1,2-ditetradec-7-enoyl-sn-glycerol 3-phosphate [cytosol] → ADP [cytosol] + H+ [cytosol] + Phosphate [cytosol] + 1,2-ditetradec-7-enoyl-sn-glycerol 3-phosphate [periplasm] | several | - | WP_030492243.1 or WP_030498024.1 | -
PA161abcpp: Phosphatidate transport via ABC system (n-C16:1, periplasm) | ATP [cytosol] + H2O [cytosol] + 1,2-dihexadec-9-enoyl-sn-glycerol 3-phosphate [cytosol] → ADP [cytosol] + H+ [cytosol] + Phosphate [cytosol] + 1,2-dihexadec-9-enoyl-sn-glycerol 3-phosphate [periplasm] | several | - | WP_030492243.1 or WP_030498024.1 | -
PA181abcpp: Phosphatidate transport via ABC system (n-C18:1, periplasm) | ATP [cytosol] + H2O [cytosol] + 1,2-dioctadec-11-enoyl-sn-glycerol 3-phosphate [cytosol] → ADP [cytosol] + H+ [cytosol] + Phosphate [cytosol] + 1,2-dioctadec-11-enoyl-sn-glycerol 3-phosphate [periplasm] | several | - | WP_030492243.1 or WP_030498024.1 | -
PACt3: Phenylacetic acid transport via sodium symport MSF | Sodium [periplasm] + Phenylacetic acid [periplasm] ⇌ Sodium [cytosol] + Phenylacetic acid [cytosol] | several | - | - | -
PE120abcpp: Phosphatidylethanolamine transport via ABC system (n-C12:0, periplasm) | ATP [cytosol] + H2O [cytosol] + Phosphatidylethanolamine (didodecanoyl, n-C12:0) [cytosol] → ADP [cytosol] + H+ [cytosol] + Phosphate [cytosol] + Phosphatidylethanolamine (didodecanoyl, n-C12:0) [periplasm] | several | - | WP_030492243.1 or WP_030498024.1 | -
PE140abcpp: Phosphatidylethanolamine transport via ABC system (n-C14:0, periplasm) | ATP [cytosol] + H2O [cytosol] + Phosphatidylethanolamine (ditetradecanoyl, n-C14:0) [cytosol] → ADP [cytosol] + H+ [cytosol] + Phosphate [cytosol] + Phosphatidylethanolamine (ditetradecanoyl, n-C14:0) [periplasm] | several | - | WP_030492243.1 or WP_030498024.1 | -
PE141abcpp: Phosphatidylethanolamine transport via ABC system (n-C14:1, periplasm) | ATP [cytosol] + H2O [cytosol] + Phosphatidylethanolamine (ditetradec-7-enoyl, n-C14:1) [cytosol] → ADP [cytosol] + H+ [cytosol] + Phosphate [cytosol] + Phosphatidylethanolamine (ditetradec-7-enoyl, n-C14:1) [periplasm] | several | - | WP_030492243.1 or WP_030498024.1 | -
PE160abcpp: Phosphatidylethanolamine transport via ABC system (n-C16:0, periplasm) | ATP [cytosol] + H2O [cytosol] + Phosphatidylethanolamine (dihexadecanoyl, n-C16:0) [cytosol] → ADP [cytosol] + H+ [cytosol] + Phosphate [cytosol] + Phosphatidylethanolamine (dihexadecanoyl, n-C16:0) [periplasm] | several | - | WP_030492243.1 or WP_030498024.1 | -
PE161abcpp: Phosphatidylethanolamine transport via ABC system (n-C16:1, periplasm) | ATP [cytosol] + H2O [cytosol] + Phosphatidylethanolamine (dihexadec-9enoyl, n-C16:1) [cytosol] → ADP [cytosol] + H+ [cytosol] + Phosphate [cytosol] + Phosphatidylethanolamine (dihexadec-9enoyl, n-C16:1) [periplasm] | several | - | WP_030492243.1 or WP_030498024.1 | -
PE180abcpp: Phosphatidylethanolamine transport via ABC system (n-C18:0, periplasm) | ATP [cytosol] + H2O [cytosol] + Phosphatidylethanolamine (dioctadecanoyl, n-C18:0) [cytosol] → ADP [cytosol] + H+ [cytosol] + Phosphate [cytosol] + Phosphatidylethanolamine (dioctadecanoyl, n-C18:0) [periplasm] | several | - | WP_030492243.1 or WP_030498024.1 | -
PE181abcpp: Phosphatidylethanolamine transport via ABC system (n-C18:1, periplasm) | ATP [cytosol] + H2O [cytosol] + Phosphatidylethanolamine (dioctadec-11-enoyl, n-C18:1) [cytosol] → ADP [cytosol] + H+ [cytosol] + Phosphate [cytosol] + Phosphatidylethanolamine (dioctadec-11-enoyl, n-C18:1) [periplasm] | several | - | WP_030492243.1 or WP_030498024.1 | -
PG140abcpp: Phosphatidylglycerol transport via ABC system (n-C14:0, periplasm) | ATP [cytosol] + H2O [cytosol] + Phosphatidylglycerol (ditetradecanoyl, n-C14:0) [cytosol] → ADP [cytosol] + H+ [cytosol] + Phosphate [cytosol] + Phosphatidylglycerol (ditetradecanoyl, n-C14:0) [periplasm] | several | - | WP_030492243.1 or WP_030498024.1 | -
PG141abcpp: Phosphatidylglycerol transport via ABC system (n-C14:1, periplasm) | ATP [cytosol] + H2O [cytosol] + Phosphatidylglycerol (ditetradec-7-enoyl, n-C14:1) [cytosol] → ADP [cytosol] + H+ [cytosol] + Phosphate [cytosol] + Phosphatidylglycerol (ditetradec-7-enoyl, n-C14:1) [periplasm] | several | - | WP_030492243.1 or WP_030498024.1 | -
PG160abcpp: Phosphatidylglycerol transport via ABC system (n-C16:0, periplasm) | ATP [cytosol] + H2O [cytosol] + Phosphatidylglycerol (dihexadecanoyl, n-C16:0) [cytosol] → ADP [cytosol] + H+ [cytosol] + Phosphate [cytosol] + Phosphatidylglycerol (dihexadecanoyl, n-C16:0) [periplasm] | several | - | WP_030492243.1 or WP_030498024.1 | -
PG180abcpp: Phosphatidylglycerol transport via ABC system (n-C18:0, periplasm) | ATP [cytosol] + H2O [cytosol] + Phosphatidylglycerol (dioctadecanoyl, n-C18:0) [cytosol] → ADP [cytosol] + H+ [cytosol] + Phosphate [cytosol] + Phosphatidylglycerol (dioctadecanoyl, n-C18:0) [periplasm] | several | - | WP_030492243.1 or WP_030498024.1 | -
PG181abcpp: Phosphatidylglycerol transport via ABC system (n-C18:1, periplasm) | ATP [cytosol] + H2O [cytosol] + Phosphatidylglycerol (dioctadec-11-enoyl, n-C18:1) [cytosol] → ADP [cytosol] + H+ [cytosol] + Phosphate [cytosol] + Phosphatidylglycerol (dioctadec-11-enoyl, n-C18:1) [periplasm] | several | - | WP_030492243.1 or WP_030498024.1 | -
PGP160abcpp: Phosphatidylglycerophosphate transport via ABC system (n-C16:0, periplasm) | ATP [cytosol] + H2O [cytosol] + Phosphatidylglycerophosphate (dihexadecanoyl, n-C16:0) [cytosol] → ADP [cytosol] + H+ [cytosol] + Phosphate [cytosol] + Phosphatidylglycerophosphate (dihexadecanoyl, n-C16:0) [periplasm] | several | - | WP_030492243.1 or WP_030498024.1 | -
PHEMEabcpp: Protoheme transport via ABC system (periplasm) | ATP [cytosol] + H2O [cytosol] + Protoheme [cytosol] → ADP [cytosol] + H+ [cytosol] + Phosphate [cytosol] + Protoheme [periplasm] | several | 3.6.3.41 | - | -
PHEt2rpp: L-phenylalanine reversible transport via proton symport (periplasm) | H+ [periplasm] + L-Phenylalanine [periplasm] ⇌ H+ [cytosol] + L-Phenylalanine [cytosol] | several | - | WP_030496353.1 | -
PPA_1pp: Inorganic diphosphatase (one proton translocation) (periplasm) | H2O [cytosol] + Diphosphate [cytosol] → 2 Phosphate [cytosol] + H+ [periplasm] | several | 3.6.1.1 | WP_030495826.1 | -
PPAt2pp: H+/Propionate symporter (periplasm) | H+ [periplasm] + Propionate (n-C3:0) [periplasm] → H+ [cytosol] + Propionate (n-C3:0) [cytosol] | several | - | WP_030497614.1 | -
PPAt4pp: Na+/Propionate symporter (periplasm) | Sodium [periplasm] + Propionate (n-C3:0) [periplasm] → Sodium [cytosol] + Propionate (n-C3:0) [cytosol] | several | - | WP_030497614.1 | -
PROGLYabcpp: L-Prolinylglycine (Pro-Gly) transport via ABC system (periplasm) | ATP [cytosol] + H2O [cytosol] + L-Prolinylglycine [periplasm] → ADP [cytosol] + H+ [cytosol] + Phosphate [cytosol] + L-Prolinylglycine [cytosol] | several | - | (WP_030492519.1 and WP_030492520.1 and WP_030492521.1 and WP_030496027.1 and WP_030496028.1) or (WP_030492520.1 and WP_030492521.1 and WP_030496027.1 and WP_030496028.1 and WP_030496029.1) | -
PROt2rpp: L-proline reversible transport via proton symport (periplasm) | H+ [periplasm] + L-Proline [periplasm] ⇌ H+ [cytosol] + L-Proline [cytosol] | several | - | WP_030496353.1 | -
PTRCabcpp: Putrescine transport via ABC system (periplasm) | ATP [cytosol] + H2O [cytosol] + Putrescine [periplasm] → ADP [cytosol] + H+ [cytosol] + Phosphate [cytosol] + Putrescine [cytosol] | several | 3.6.3.31 | WP_030498636.1 or (WP_030497459.1 and WP_030497460.1 and WP_030497461.1 and WP_030497462.1) | -
PTRCt2pp: Putrescine transport in via proton symport | H+ [periplasm] + Putrescine [periplasm] → H+ [cytosol] + Putrescine [cytosol] | several | - | WP_051788024.1 | -
PYRt4pp: Pyruvate transport via sodium symport | Sodium [periplasm] + Pyruvate [periplasm] → Sodium [cytosol] + Pyruvate [cytosol] | several | - | WP_030497614.1 | -
RIBabcpp: D-ribose transport via ABC system (periplasm) | ATP [cytosol] + H2O [cytosol] + D-Ribose [periplasm] → ADP [cytosol] + H+ [cytosol] + Phosphate [cytosol] + D-Ribose [cytosol] | several | 3.6.3.17 | WP_036413828.1 or (WP_030498237.1 and WP_030498238.1 and WP_030498733.1) or (WP_030494626.1 and WP_030498238.1 and WP_030498239.1 and WP_030498733.1) or (WP_030496857.1 and WP_030498237.1 and WP_030498239.1 and WP_030498733.1) or (WP_030498237.1 and WP_030498238.1 and WP_030498239.1 and WP_030498733.1) | -
SALCHS4abcpp: Salmochelin S4 transport via ABC system periplasm | ATP [cytosol] + H2O [cytosol] + Salmochelin-S4 [cytosol] → ADP [cytosol] + H+ [cytosol] + Phosphate [cytosol] + Salmochelin-S4 [periplasm] | several | - | WP_030493958.1 | -
SALCptspp: Salicin transport via PEPPyr  periplasm | Phosphoenolpyruvate [cytosol] + Salicin [periplasm] → Pyruvate [cytosol] + Salicin 6-phosphate [cytosol] | several | - | - | -
SKMt2pp: Shikimate transport in via proton symport (periplasm) | H+ [periplasm] + Shikimate [periplasm] → H+ [cytosol] + Shikimate [cytosol] | several | - | WP_051787500.1 | -
SULFACabcpp: Sulfoacetate transport via ABC system (periplasm) | ATP [cytosol] + H2O [cytosol] + Sulfoacetate [periplasm] → ADP [cytosol] + H+ [cytosol] + Phosphate [cytosol] + Sulfoacetate [cytosol] | several | - | WP_030494554.1 and WP_030494555.1 and WP_030494556.1 | -
TARTRDtpp: D Tartrate facilitated transport periplasm | D-tartrate [periplasm] ⇌ D-tartrate [cytosol] | several | - | - | -
TAURabcpp: Taurine transport via ABC system (periplasm) | ATP [cytosol] + H2O [cytosol] + Taurine [periplasm] → ADP [cytosol] + H+ [cytosol] + Phosphate [cytosol] + Taurine [cytosol] | several | 3.6.3.36 | WP_030494554.1 and WP_030494555.1 and WP_030494556.1 | -
THMDt2pp: Thymidine transport in via proton symport (periplasm) | H+ [periplasm] + Thymidine [periplasm] ⇌ H+ [cytosol] + Thymidine [cytosol] | several | - | - | -
TRPt2rpp: L-tryptophan reversible transport via proton symport (periplasm) | H+ [periplasm] + L-Tryptophan [periplasm] ⇌ H+ [cytosol] + L-Tryptophan [cytosol] | several | - | WP_030496353.1 | -
TYRt2rpp: L-tyrosine reversible transport via proton symport (periplasm) | H+ [periplasm] + L-Tyrosine [periplasm] ⇌ H+ [cytosol] + L-Tyrosine [cytosol] | several | - | WP_030496353.1 | -
URAt2pp: Uracil transport in via proton symport (periplasm) | H+ [periplasm] + Uracil [periplasm] → H+ [cytosol] + Uracil [cytosol] | several | - | WP_030493639.1 | -
URIt2pp: Uridine transport in via proton symport (periplasm) | H+ [periplasm] + Uridine [periplasm] ⇌ H+ [cytosol] + Uridine [cytosol] | several | - | - | -
VALabcpp: L-valine transport via ABC system (periplasm) | ATP [cytosol] + H2O [cytosol] + L-Valine [periplasm] → ADP [cytosol] + H+ [cytosol] + Phosphate [cytosol] + L-Valine [cytosol] | several | - | WP_030492903.1 and WP_030492904.1 and WP_030497075.1 and WP_030497076.1 and WP_030497077.1 | -
ARBt2rpp: L-arabinose transport via proton symport (periplasm) | L-Arabinose [periplasm] + H+ [periplasm] ⇌ L-Arabinose [cytosol] + H+ [cytosol] | several | - | WP_081959074.1 | -
ARBt3ipp: L-arabinose transport via proton antiport (periplasm) | L-Arabinose [cytosol] + H+ [periplasm] → H+ [cytosol] + L-Arabinose [periplasm] | several | - | WP_030497801.1 | -
ARGabcpp: L-arginine transport via ABC system (periplasm) | ATP [cytosol] + H2O [cytosol] + L-Arginine [periplasm] → ADP [cytosol] + L-Arginine [cytosol] + H+ [cytosol] + Phosphate [cytosol] | several | 3.6.3.21 | WP_030492668.1 and WP_030498497.1 | -
ARGAGMt7pp: Arginine/agmatine antiport (periplasm) | Agmatine [cytosol] + L-Arginine [periplasm] ⇌ L-Arginine [cytosol] + Agmatine [periplasm] | several | - | WP_081959490.1 | -
ARGORNt7pp: Arginine/ornithine antiporter (periplasm) | Ornithine [cytosol] + L-Arginine [periplasm] ⇌ L-Arginine [cytosol] + Ornithine [periplasm] | several | - | WP_030496145.1 | -
ARGt3pp: L-arginine transport out via proton antiport (cytoplasm to periplasm) | L-Arginine [cytosol] + H+ [periplasm] → H+ [cytosol] + L-Arginine [periplasm] | several | - | WP_030493247.1 | -
ASO4rt2rpp: Arsenate reversible transport via symport (periplasm) | H+ [periplasm] + Arsenate [periplasm] ⇌ Arsenate [cytosol] + H+ [cytosol] | several | - | WP_030495504.1 | -
ASO4t4pp: Arsenate transporter via sodium antiport (periplasm) | Arsenate [cytosol] + Sodium [periplasm] → Sodium [cytosol] + Arsenate [periplasm] | several | - | WP_030494003.1 | -
CYSabcpp: L-cysteine uptake via ABC system (periplasm) | ATP [cytosol] + H2O [cytosol] + L-Cysteine [periplasm] → ADP [cytosol] + L-Cysteine [cytosol] + H+ [cytosol] + Phosphate [cytosol] | several | 3.6.3.21 | WP_030492668.1 and WP_030494498.1 and WP_030494499.1 | -
CYStpp: L-cysteine export via facilitated transport | L-Cysteine [cytosol] → L-Cysteine [periplasm] | several | - | WP_030493964.1 or WP_051787754.1 | -
DARBt2rpp: D-arabinose transport via proton symport (periplasm) | H+ [periplasm] + D Arabinose [periplasm] → H+ [cytosol] + D Arabinose [cytosol] | several | - | WP_081959074.1 | -
DARBt3ipp: D-arabinose transport via proton antiport (periplasm) | H+ [periplasm] + D Arabinose [cytosol] → H+ [cytosol] + D Arabinose [periplasm] | several | - | WP_030495521.1 or WP_030497801.1 | -
GTHRDabc2pp: Glutathione export via ABC system (cytoplasm to periplasm) | ATP [cytosol] + Reduced glutathione [cytosol] + H2O [cytosol] → ADP [cytosol] + H+ [cytosol] + Phosphate [cytosol] + Reduced glutathione [periplasm] | several | - | - | -
GTHRDabcpp: Reduced glutathione via ABC system (periplasm) | ATP [cytosol] + H2O [cytosol] + Reduced glutathione [periplasm] → ADP [cytosol] + Reduced glutathione [cytosol] + H+ [cytosol] + Phosphate [cytosol] | several | - | (WP_030492519.1 and WP_030495715.1 and WP_030495716.1 and WP_030496140.1) or (WP_030492519.1 and WP_030495715.1 and WP_030496030.1 and WP_030496568.1) | -
LYSabcpp: L-lysine transport via ABC system (periplasm) | ATP [cytosol] + H2O [cytosol] + L-Lysine [periplasm] → ADP [cytosol] + H+ [cytosol] + L-Lysine [cytosol] + Phosphate [cytosol] | several | 3.6.3.21 | WP_030492668.1 and WP_030498497.1 | -
LYSt3pp: L-lysine transport out via proton antiport (cytoplasm to periplasm) | L-Lysine [cytosol] + H+ [periplasm] → H+ [cytosol] + L-Lysine [periplasm] | several | - | WP_030493247.1 or WP_030497820.1 | -
MELIBt2pp: Melibiose transport in via symport (periplasm) | H+ [periplasm] + Melibiose [periplasm] → H+ [cytosol] + Melibiose [cytosol] | several | - | - | -
MELIBt3ipp: Melibiose transport in via antiport (periplasm) | Melibiose [cytosol] + H+ [periplasm] → H+ [cytosol] + Melibiose [periplasm] | several | - | WP_030497801.1 | -
SPMDabcpp: Spermidine transport via ABC system (periplasm) | ATP [cytosol] + H2O [cytosol] + Spermidine [periplasm] → ADP [cytosol] + H+ [cytosol] + Phosphate [cytosol] + Spermidine [cytosol] | several | 3.6.3.31 | WP_030497459.1 and WP_030497460.1 and WP_030497461.1 and WP_030497462.1 | -
SPMDt3pp: Spermidine transport out via proton antiport (periplasm) | Spermidine [cytosol] + H+ [periplasm] → H+ [cytosol] + Spermidine [periplasm] | several | - | - | -
THRt2pp: L-threonine efflux transport via proton antiport (periplasm) | L-Threonine [cytosol] + H+ [periplasm] → H+ [cytosol] + L-Threonine [periplasm] | several | - | WP_036414788.1 | -
THRt2rpp: L-threonine reversible transport via proton symport (periplasm) | H+ [periplasm] + L-Threonine [periplasm] ⇌ H+ [cytosol] + L-Threonine [cytosol] | several | - | - | -